Organism: Capronia coronata CBS 617.96. Proteins placed by automatic annotation (unreviewed entries).

Sub-pathway: FMN from riboflavin (ATP route)
Step 1 of 1: riboflavin kinase (EC 2.7.1.26). Genes: A1O1_04535 (W9YFX7), A1O1_02791 (W9YNC2)
  riboflavin + ATP = FMN + ADP + H(+) [RHEA:14357]

Pathway: FMN biosynthesis (cofactor biosynthesis) in Capronia coronata CBS 617.96.
